EMBL GEMs Rhizobium oryziradicis N19, a genome-scale metabolic model of Rhizobium oryziradicis N19: subsystems with one or two reactions
The model file names no subsystems; reactions are grouped by the subsystem or pathway that their identifiers have in BiGG, VMH, KEGG or MetaCyc, so a group may be only a fragment of its pathway.

Benzoate degradation
1. 3-oxoadipyl-CoA thiolase, EC 2.3.1.174
   CoA + 3-Oxoadipyl-CoA → Acetyl-CoA + Succinyl-CoA  (cytosol)
   Genes: WP_075641341.1 or WP_075641769.1

Urea cycle and metabolism of amino groups
1. 4-Aminobutyraldehyde:NAD+ oxidoreductase, EC 1.2.1.3
   4-Aminobutanal + H2O + NADP+ → 4-Aminobutanoate + 2 H+ + NADPH  (cytosol)
   Genes: WP_075639882.1

Lipids
1. Acyl CoA dehydrogenase  2 methylbutnoyl CoA, EC 1.3.99.2
   O2 + 2 2-Methylbutanoyl-CoA → 2 H2O + 2 Trans-2-Methylbut-2-enoyl-CoA  (cytosol)
   Genes: WP_075637977.1 or WP_075638121.1

Purine metabolism (De novo)
1. Phosphoribosylaminoimidazole carboxylase  ATP dependent
   5-amino-1-(5-phospho-D-ribosyl)imidazole + ATP + CO2 + H2O → 5-amino-1-(5-phospho-D-ribosyl)imidazole-4-carboxylate + ADP + 2 H+ + Phosphate  (cytosol)
   Genes: WP_075639586.1 and WP_075639587.1

Stickland Reaction
1. D-alanine transaminase, EC 2.6.1.21
   2-Oxoglutarate + D-Alanine ⇌ D-Glutamate + Pyruvate  (cytosol)
   Genes: WP_075638159.1

Redox Metabolism
1. Aldehyde dehydrogenase  formaldehyde  NAD, EC 1.2.1.46
   Formaldehyde + H2O + NAD+ → Formate + 2 H+ + NADH  (cytosol)
   Genes: WP_075639785.1 or WP_075641720.1

Glycine, serine and threonine metabolism
1. Betaine-aldehyde dehydrogenase, EC 1.2.1.8
   Betaine aldehyde + H2O + NAD+ → Glycine betaine + 2 H+ + NADH  (cytosol)
   Genes: WP_075638874.1 or WP_075641720.1
2. L-cysteine, EC 4.2.1.22
   Hydrogen sulfide + L-Serine → L-Cysteine + H2O  (cytosol)
   Genes: WP_075641675.1

Alternate Carbon and Nitrogen source, Amines and Polyamines Metabolism
1. Betaine-aldehyde dehydrogenase, EC 1.2.1.8
   Betaine aldehyde + H2O + NADP+ → Glycine betaine + 2 H+ + NADPH  (cytosol)
   Genes: WP_075638874.1 or WP_075641720.1
2. CHOLINE-SULFATASE-RXN, EC 3.1.6.6
   H2O + Choline sulfate → Choline + H+ + Sulfate  (cytosol)
   Genes: WP_075638585.1

Starch and sucrose metabolism
1. Beta-glucosidase, EC 3.2.1.74
   H2O + Cellobiose → 2 D-Glucose  (cytosol)
   Genes: WP_075639272.1
2. Alpha glucosidase, EC 3.2.1.20
   H2O + Maltose → 2 D-Glucose  (cytosol)
   Genes: WP_075638794.1 or WP_075639808.1

Butanoate metabolism
1. R R  butanediol dehydrogenase, EC 1.1.1.4
   NAD+ + R R 2 3 Butanediol ⇌ H+ + NADH + R Acetoin  (cytosol)
   Genes: WP_075641711.1
2. HCO3 equilibration reaction, EC 4.2.1.1
   CO2 + H2O ⇌ H+ + Bicarbonate  (cytosol)
   Genes: WP_075641325.1 (can also be spontaneous)

Aromatic Compounds Degradation, Toluene Pathway
1. Catechol 2 3 dioxygenase, EC 1.13.11.2
   O2 + Catechol → 2-Hydroxymuconate semialdehyde  (cytosol)
   Genes: WP_075638422.1
2. 2 hydroxymuconic semi aldehyde, EC 3.7.1.9
   H2O + 2-Hydroxymuconate semialdehyde → Formate + 2 H+ + 2-Oxopent-4-enoate  (cytosol)
   Genes: WP_075640289.1

Cellulose Metabolism
1. Cellobiose phosphorylase, EC 2.4.1.20
   Phosphate + Cellobiose ⇌ D-Glucose 1-phosphate + D-Glucose  (cytosol)
   Genes: WP_075641321.1

Secondary transporters
1. 2-dehydro-3-deoxy-D-gluconate transport via proton symport, reversible
   2-Dehydro-3-deoxy-D-gluconate [extracellular space] + H+ [extracellular space] ⇌ 2-Dehydro-3-deoxy-D-gluconate [cytosol] + H+ [cytosol]
   Genes: WP_075641905.1

Folate biosynthesis
1. Dihydroneopterin aldolase
   Dihydroneopterin → Glycolaldehyde + 2 Amino 4 hydroxy 6 hydroxymethyl 7 8 dihydropteridine  (cytosol)
   Genes: WP_075641012.1
2. Dihydropteroate synthase
   4-Aminobenzoate + 2 Amino 4 hydroxy 6 hydroxymethyl 7 8 dihydropteridine → Dihydropteroate + H2O  (cytosol)
   Genes: WP_083638909.1

Riboflavin metabolism
1. GTP cyclohydrolase II
   GTP + 3 H2O → Formate + 2 H+ + Diphosphate + 2 5 Diamino 6 hydroxy 4 5 phosphoribosylamino pyrimidine  (cytosol)
   Genes: WP_075638285.1 or WP_075638646.1
2. Diaminohydroxyphosphoribosylaminopyrimidine deaminase
   H+ + H2O + 2 5 Diamino 6 hydroxy 4 5 phosphoribosylamino pyrimidine → 5-Amino-6-(5'-phosphoribosylamino)uracil + Ammonium  (cytosol)
   Genes: WP_075640515.1

Methane metabolism
1. Formate dehydrogenase, EC 1.2.1.2
   Formate + NAD+ → CO2 + NADH  (cytosol)
   Genes: (WP_075637644.1 and WP_075641511.1) or (WP_075641508.1 and WP_075641509.1 and WP_075641510.1 and WP_075641512.1)

Membrane bioenergetics
1. FMN reductase  NADPH dependent
   FMN + H+ + NADPH → NADP+ + Flavin mononucleotide reduced  (cytosol)
   Genes: WP_075638467.1

Photosynthesis
1. Ferredoxin---NADP+ reductase, EC 1.18.1.2
   H+ + NADP+ + 2 Reduced ferredoxin ⇌ NADPH + 2 Oxidized ferredoxin  (cytosol)

Glycolysis
1. GADktpp, EC 1.1.99.3
   FAD [cytosol] + D-Gluconate [periplasm] ⇌ FADH2 [cytosol] + 2-Dehydro-D-gluconate [periplasm]
   Genes: WP_075638964.1 and WP_083638777.1

Xylan Metabolism
1. Alpha-glucuronidase, de-branching xylan
   H2O + Xylan (4 backbone units, 1 glcur side chain) ⇌ D-Glucuronate + Xylotetraose  (cytosol)
2. Exo-xylosidase
   3 H2O + Xylotetraose ⇌ 4 D-Xylose  (cytosol)
   Genes: WP_075639272.1

Glyoxylate Metabolism
1. Glycolate dehydrogenase (NAD), EC 1.1.1.79
   Glyoxylate + H+ + NADH → Glycolate + NAD+  (cytosol)
   Genes: WP_075637871.1 or WP_075638378.1
2. Glycolate dehydrogenase (NADP), EC 1.1.1.79
   Glyoxylate + H+ + NADPH → Glycolate + NADP+  (cytosol)
   Genes: WP_075637871.1 or WP_075638378.1

Calvin cycle/Pentose phosphate pathway
1. Glyoxalase I; Ni-dependent, EC 4.4.1.5
   (R)-S-Lactoylglutathione ⇌ Reduced glutathione + Methylglyoxal  (cytosol)
   Genes: WP_075640227.1

Purine metabolism
1. Gnnuc, EC 3.2.2.8
   Guanosine + H2O → Guanine + D-Ribose  (cytosol)
   Genes: WP_075639046.1

Glutathione metabolism
1. Glutathione peridoxase, EC 1.11.1.9
   2 Reduced glutathione + Hydrogen peroxide → Oxidized glutathione + 2 H2O  (cytosol)
   Genes: WP_075639870.1
2. 5-Oxoproline amidohydrolase (ATP-hydrolysing) (ir), EC 3.5.2.9
   ATP + 2 H2O + 5-Oxoproline → ADP + L-Glutamate + H+ + Phosphate  (cytosol)
   Genes: WP_075638199.1 or WP_075638417.1

Tyrosine metabolism
1. 2-hydroxyhepta-2,4-diene-1,7-dioate isomerase
   2-Hydroxyhepta-2-4-dienedioate ⇌ 2-Oxohept-3-ene-1,7-dioate  (cytosol)
   Genes: WP_075637447.1
2. 2-oxo-hept-3-ene-1,7-dioate hydratase, EC 4.2.1.-
   H2O + 2-Oxohept-3-ene-1,7-dioate → 2,4-Dihydroxyhept-2-enedioate  (cytosol)
   Genes: WP_075638423.1 or WP_075641747.1

Channel-type facilitator
1. Potassium transport out via proton antiport
   Potassium [cytosol] + H+ [extracellular space] → H+ [cytosol] + Potassium [extracellular space]
   Genes: WP_075638507.1 or WP_075638508.1 or WP_075638509.1 or WP_075638510.1 or WP_075638512.1 or WP_075638513.1

Laminarine Metabolism
1. Laminaribiase
   H2O + Laminaribiose → 2 D-Glucose  (cytosol)
   Genes: WP_075639272.1

Fructose and mannose metabolism
1. Mannose 1 phosphate guanylyltransferase, EC 2.7.7.13
   GTP + H+ + D-Mannose 1-phosphate → GDP-D-mannose + Diphosphate  (cytosol)
   Genes: WP_075641286.1

Terpenoid backbone biosynthesis
1. 2C-methyl-D-erythritol 2,4 cyclodiphosphate dehydratase
   2-C-methyl-D-erythritol 2,4-cyclodiphosphate + NADPH → 1-hydroxy-2-methyl-2-(E)-butenyl 4-diphosphate + H2O + NADP+  (cytosol)
   Genes: WP_075641614.1

Inositol phosphate metabolism
1. Myo Inositol 1 phosphate synthase, EC 5.5.1.4
   D-Glucose 6-phosphate → 1D-myo-Inositol 1-phosphate  (cytosol)
   Genes: WP_075637781.1

1 2 Propanediol Catabolism
1. Methylmalonate-semialdehyde dehydrogenase (propanol), EC 1.2.1.87
   CoA + NAD+ + Propanal ⇌ H+ + NADH + Propanoyl-CoA  (cytosol)
   Genes: WP_075638764.1

Inositol Metabolism
1. Methylmalonate-semialdehyde dehydrogenase (malonic semialdehyde), EC 1.2.1.27
   CoA + Malonate semialdehyde + NAD+ → Acetyl-CoA + CO2 + NADH  (cytosol)
   Genes: WP_075638764.1

Nicotinate and nicotinamide metabolism
1. NAPRTase, EC 2.4.2.11
   H+ + Nicotinate + 5-Phospho-alpha-D-ribose 1-diphosphate → Nicotinate D-ribonucleotide + Diphosphate  (cytosol)
   Genes: WP_075639171.1

Other
1. Ammomnium proton dissociation
   H+ + Ammonia ⇌ Ammonium  (cytosol)
   Genes: none (spontaneous)

Biomass and maintenance functions
1. Nucleoside-triphosphatase (ATP), EC 3.6.4.9
   ATP + H2O → ADP + H+ + Phosphate  (cytosol)
   Genes: WP_075639134.1 or WP_075639616.1
2. ATP maintenance requirement, EC 3.6.1.15, 3.6.1.3, 3.6.1.5
   ATP + H2O → ADP + H+ + Phosphate  (cytosol)
   Genes: none (spontaneous)

Aromatic Acid Breakdown
1. Phenylacetic acid transport via outer membrane porin
   Phenylacetic acid [extracellular space] ⇌ Phenylacetic acid [periplasm]
   Genes: WP_075641126.1

Gluconeogenesis
1. Pyruvate dehydrogenase (lipoamide), EC 1.2.4.1
   H+ + Pyruvate + Lipoamide → CO2 + S-Acetyldihydrolipoamide  (cytosol)
   Genes: WP_075640912.1
2. Pyruvate dehydrogenase (dihydrolipoamide) reversible, EC 2.3.1.12
   CoA + S-Acetyldihydrolipoamide ⇌ Acetyl-CoA + Dihydrolipoamide  (cytosol)

Respiration
1. Polyphosphate kinase
   ATP + Diphosphate → ADP + Inorganic triphosphate  (cytosol)
   Genes: WP_075639040.1 or WP_075640492.1
2. Polyphosphate kinase
   ATP + Phosphate → ADP + Diphosphate  (cytosol)
   Genes: WP_075639040.1

Vitamin B6 metabolism
1. Pyridoxine oxidase, EC 1.4.3.5
   O2 + Pyridoxine → Hydrogen peroxide + Pyridoxal  (cytosol)
   Genes: WP_075638642.1

ATP-driven transport
1. Raffinose transport via ABC system (import)
   ATP [cytosol] + H2O [cytosol] + Raffinose [extracellular space] → ADP [cytosol] + H+ [cytosol] + Phosphate [cytosol] + Raffinose [cytosol]
   Genes: WP_075637440.1 and WP_075638289.1 and WP_075638303.1
2. L-threonine transport via ABC system
   ATP [cytosol] + H2O [cytosol] + L-Threonine [extracellular space] → ADP [cytosol] + H+ [cytosol] + Phosphate [cytosol] + L-Threonine [cytosol]
   Genes: WP_075638410.1 and WP_075638412.1 and WP_075639722.1 and WP_075639723.1 and WP_075639725.1

PEP-dependent transporter
1. D-sorbitol transport via PEP:Pyr PTS
   Phosphoenolpyruvate [cytosol] + D-Sorbitol [extracellular space] → Pyruvate [cytosol] + D-Sorbitol 6-phosphate [cytosol]

Oxidoreduction of electron transfer metabolites
1. Succinyl-coA reductase (NADPH), EC 1.2.1.76
   H+ + NADPH + Succinyl-CoA ⇌ CoA + NADP+ + Succinic semialdehyde  (cytosol)
   Genes: WP_075638012.1

SUCC transport
1. Succinate transport via ABC system
   ATP [cytosol] + H2O [cytosol] + Succinate [extracellular space] → ADP [cytosol] + H+ [cytosol] + Phosphate [cytosol] + Succinate [cytosol]
   Genes: WP_075641874.1

Cofactor and Prosthetic Group Metabolism
1. Hydrogen peroxide reductase (thioredoxin), EC 1.11.1.16
   Hydrogen peroxide + Reduced thioredoxin → 2 H2O + Oxidized thioredoxin  (cytosol)
   Genes: WP_075640662.1 and WP_075641289.1

Tryptophan metabolism
1. Tryptophan transaminase, EC 2.6.1.27
   2-Oxoglutarate + L-Tryptophan ⇌ L-Glutamate + Indolepyruvate  (cytosol)
   Genes: WP_075637506.1 or WP_075638977.1 or WP_075640379.1 or WP_075641109.1

UREA CYCLE
1. Urease, EC 3.5.1.5
   2 H+ + H2O + Urea → CO2 + 2 Ammonium  (cytosol)
   Genes: WP_070149744.1 and WP_075639745.1 and WP_075639748.1

Transport, ABC system
1. Urea transport via ABC system (periplasm)
   ATP [cytosol] + H2O [cytosol] + Urea [periplasm] → ADP [cytosol] + H+ [cytosol] + Phosphate [cytosol] + Urea [cytosol]
   Genes: WP_075639738.1 and WP_075639739.1 and WP_075639740.1 and WP_075639741.1 and WP_075640309.1